# Citrate cycle (TCA cycle) - Talaromyces rugulosus
KEGG pathway trg00020
Organism: Talaromyces rugulosus (Eukaryotes > Fungi > Ascomycetes > Eurotiomycetes)
Derived from the reference map by orthology, which does not show that the pathway is active here.
Class: Metabolism > Carbohydrate metabolism

The citrate cycle (TCA cycle, Krebs cycle) is an important aerobic pathway for the final steps of the oxidation of carbohydrates and fatty acids. The cycle starts with acetyl-CoA, the activated form of acetate, derived from glycolysis and pyruvate oxidation for carbohydrates and from beta oxidation of fatty acids. The two-carbon acetyl group in acetyl-CoA is transferred to the four-carbon compound of oxaloacetate to form the six-carbon compound of citrate. In a series of reactions two carbons in citrate are oxidized to CO2 and the reaction pathway supplies NADH for use in the oxidative phosphorylation and other metabolic processes. The pathway also supplies important precursor metabolites including 2-oxoglutarate. At the end of the cycle the remaining four-carbon part is transformed back to oxaloacetate. According to the genome sequence data, many organisms seem to lack genes for the full cycle, but contain genes for specific segments.

Citrate cycle, first carbon oxidation, oxaloacetate => 2-oxoglutarate (module M00010, complete in this genome):
1) Oxaloacetate + Acetyl-CoA <=> Citrate. Citrate + CoA <=> Acetyl-CoA + H2O + Oxaloacetate (R00351, EC 2.3.3.1). Catalysed by citrate synthase: TRUGW13939_07882, TRUGW13939_10863, TRUGW13939_04275.
2) Citrate <=> Isocitrate. Citrate <=> cis-Aconitate + H2O (R01325, EC 4.2.1.3). Catalysed by aconitate hydratase: TRUGW13939_10584, TRUGW13939_03222, TRUGW13939_05363. Then: Isocitrate <=> cis-Aconitate + H2O (R01900, EC 4.2.1.3). Catalysed by aconitate hydratase: TRUGW13939_10584, TRUGW13939_03222, TRUGW13939_05363. Alternatively: Citrate <=> Isocitrate (R01324, EC 4.2.1.3). Catalysed by aconitate hydratase: TRUGW13939_10584, TRUGW13939_03222, TRUGW13939_05363.
3) Isocitrate => 2-Oxoglutarate. Isocitrate + NADP+ <=> Oxalosuccinate + NADPH + H+ (R01899, EC 1.1.1.42). Catalysed by isocitrate dehydrogenase: TRUGW13939_04422, TRUGW13939_04510. Then: Oxalosuccinate <=> 2-Oxoglutarate + CO2 (R00268, EC 1.1.1.42). Catalysed by isocitrate dehydrogenase: TRUGW13939_04422, TRUGW13939_04510. Alternatively: Isocitrate + NADP+ <=> 2-Oxoglutarate + CO2 + NADPH + H+ (R00267, EC 1.1.1.42). Catalysed by isocitrate dehydrogenase: TRUGW13939_04422, TRUGW13939_04510. Alternatively: Isocitrate + NAD+ <=> 2-Oxoglutarate + CO2 + NADH + H+ (R00709, EC 1.1.1.41). Catalysed by isocitrate dehydrogenase (NAD+): TRUGW13939_09497, TRUGW13939_09777.

Pyruvate oxidation, pyruvate => acetyl-CoA (module M00307, complete in this genome):
1) Pyruvate + Thiamin diphosphate => 2-(alpha-Hydroxyethyl)thiamine diphosphate. Pyruvate + Thiamin diphosphate <=> 2-(alpha-Hydroxyethyl)thiamine diphosphate + CO2 (R00014, EC 1.2.4.1). Catalysed by pyruvate dehydrogenase E1 component subunit alpha: TRUGW13939_11437, TRUGW13939_06561; pyruvate dehydrogenase E1 component subunit beta: TRUGW13939_07293.
2) 2-(alpha-Hydroxyethyl)thiamine diphosphate + Enzyme N6-(lipoyl)lysine <=> [Dihydrolipoyllysine-residue acetyltransferase] S-acetyldihydrolipoyllysine + Thiamin diphosphate (R03270, EC 1.2.4.1). Catalysed by pyruvate dehydrogenase E1 component subunit alpha: TRUGW13939_11437, TRUGW13939_06561; pyruvate dehydrogenase E1 component subunit beta: TRUGW13939_07293.
3) [Dihydrolipoyllysine-residue acetyltransferase] S-acetyldihydrolipoyllysine <=> Acetyl-CoA + Enzyme N6-(dihydrolipoyl)lysine. Acetyl-CoA + Enzyme N6-(dihydrolipoyl)lysine <=> CoA + [Dihydrolipoyllysine-residue acetyltransferase] S-acetyldihydrolipoyllysine (R02569, EC 2.3.1.12). Catalysed by pyruvate dehydrogenase E2 component (dihydrolipoyllysine-residue acetyltransferase): TRUGW13939_06973.
Alternative to steps 1-3: Pyruvate => Acetyl-CoA. Pyruvate + CoA + NAD+ <=> Acetyl-CoA + CO2 + NADH + H+ (R00209, EC 1.2.1.104). Catalysed by pyruvate dehydrogenase E1 component subunit alpha: TRUGW13939_11437, TRUGW13939_06561; pyruvate dehydrogenase E1 component subunit beta: TRUGW13939_07293; dihydrolipoyl dehydrogenase: TRUGW13939_01820; pyruvate dehydrogenase E2 component (dihydrolipoyllysine-residue acetyltransferase): TRUGW13939_06973.
4) Enzyme N6-(dihydrolipoyl)lysine <=> Enzyme N6-(lipoyl)lysine. Enzyme N6-(dihydrolipoyl)lysine + NAD+ <=> Enzyme N6-(lipoyl)lysine + NADH + H+ (R07618, EC 1.8.1.4). Catalysed by dihydrolipoyl dehydrogenase: TRUGW13939_01820.

Citrate cycle (TCA cycle, Krebs cycle) (module M00009, partly present):
1) Acetyl-CoA + Oxaloacetate <=> Citrate. Reaction R00351 (TRUGW13939_07882, TRUGW13939_10863, TRUGW13939_04275), as in step 1 of module M00010.
2) Citrate <=> Isocitrate. Reaction R01325 (TRUGW13939_10584, TRUGW13939_03222, TRUGW13939_05363), as in step 2 of module M00010. Then: Reaction R01900 (TRUGW13939_10584, TRUGW13939_03222, TRUGW13939_05363), as in step 2 of module M00010. Alternatively: Reaction R01324 (TRUGW13939_10584, TRUGW13939_03222, TRUGW13939_05363), as in step 2 of module M00010.
3) Isocitrate => 2-Oxoglutarate. Reaction R01899 (TRUGW13939_04422, TRUGW13939_04510), as in step 3 of module M00010. Then: Reaction R00268 (TRUGW13939_04422, TRUGW13939_04510), as in step 3 of module M00010. Alternatively: Reaction R00267 (TRUGW13939_04422, TRUGW13939_04510), as in step 3 of module M00010. Alternatively: Reaction R00709 (TRUGW13939_09497, TRUGW13939_09777), as in step 3 of module M00010.
4) 2-Oxoglutarate + Enzyme N6-(lipoyl)lysine => [Dihydrolipoyllysine-residue succinyltransferase] S-succinyldihydrolipoyllysine. 2-Oxoglutarate + Thiamin diphosphate <=> 3-Carboxy-1-hydroxypropyl-ThPP + CO2 (R00621, EC 1.2.4.2). Catalysed by 2-oxoglutarate dehydrogenase E1 component: TRUGW13939_02867. Then: 3-Carboxy-1-hydroxypropyl-ThPP + Enzyme N6-(lipoyl)lysine <=> [Dihydrolipoyllysine-residue succinyltransferase] S-succinyldihydrolipoyllysine + Thiamin diphosphate (R03316, EC 1.2.4.2). Catalysed by 2-oxoglutarate dehydrogenase E1 component: TRUGW13939_02867. Alternatively: 2-Oxoglutarate + Enzyme N6-(lipoyl)lysine <=> [Dihydrolipoyllysine-residue succinyltransferase] S-succinyldihydrolipoyllysine + CO2 (R01700, EC 1.2.4.2). Catalysed by 2-oxoglutarate dehydrogenase E1 component: TRUGW13939_02867.
5) [Dihydrolipoyllysine-residue succinyltransferase] S-succinyldihydrolipoyllysine <=> Succinyl-CoA + Enzyme N6-(dihydrolipoyl)lysine. Succinyl-CoA + Enzyme N6-(dihydrolipoyl)lysine <=> CoA + [Dihydrolipoyllysine-residue succinyltransferase] S-succinyldihydrolipoyllysine (R02570, EC 2.3.1.61). Catalysed by 2-oxoglutarate dehydrogenase E2 component (dihydrolipoamide succinyltransferase): TRUGW13939_11575.
6) Enzyme N6-(dihydrolipoyl)lysine <=> Enzyme N6-(lipoyl)lysine. Reaction R07618 (TRUGW13939_01820), as in step 4 of module M00307.
7) Succinyl-CoA <=> Succinate. GTP + Succinate + CoA <=> GDP + Orthophosphate + Succinyl-CoA (R00432, EC 6.2.1.4). Catalysed by succinyl-CoA synthetase alpha subunit: TRUGW13939_03086; succinyl-CoA synthetase beta subunit: TRUGW13939_02002, TRUGW13939_11630. Alternatively: ITP + Succinate + CoA <=> IDP + Orthophosphate + Succinyl-CoA (R00727, EC 6.2.1.4). Catalysed by succinyl-CoA synthetase alpha subunit: TRUGW13939_03086; succinyl-CoA synthetase beta subunit: TRUGW13939_02002, TRUGW13939_11630.
8) Succinate <=> Fumarate. Quinone + Succinate <=> Hydroquinone + Fumarate (R02164, EC 1.3.5.1). Catalysed by succinate dehydrogenase (ubiquinone) flavoprotein subunit: TRUGW13939_04565; succinate dehydrogenase (ubiquinone) iron-sulfur subunit: TRUGW13939_01606; succinate dehydrogenase (ubiquinone) cytochrome b560 subunit: TRUGW13939_07656, TRUGW13939_08325.
9) Fumarate <=> (S)-Malate. (S)-Malate <=> Fumarate + H2O (R01082, EC 4.2.1.2). Catalysed by fumarate hydratase, class II: TRUGW13939_04170.
10) (S)-Malate <=> Oxaloacetate. (S)-Malate + NAD+ <=> Oxaloacetate + NADH + H+ (R00342, EC 1.1.1.37). Catalysed by malate dehydrogenase: TRUGW13939_06967, TRUGW13939_07259.

Further reactions:
Acetyl-CoA + Oxaloacetate <=> Citrate. ATP + Citrate + CoA <=> ADP + Orthophosphate + Acetyl-CoA + Oxaloacetate (R00352, EC 2.3.3.8). Catalysed by ATP citrate (pro-S)-lyase: TRUGW13939_05245, TRUGW13939_05246.
Oxaloacetate => Phosphoenolpyruvate. ATP + Oxaloacetate <=> ADP + Phosphoenolpyruvate + CO2 (R00341, EC 4.1.1.49). Catalysed by phosphoenolpyruvate carboxykinase (ATP): TRUGW13939_05766.
Pyruvate => Oxaloacetate. ATP + Pyruvate + HCO3- <=> ADP + Orthophosphate + Oxaloacetate (R00344, EC 6.4.1.1). Catalysed by pyruvate carboxylase: TRUGW13939_09858.

Modules complete in this genome:
Citrate cycle, first carbon oxidation, oxaloacetate => 2-oxoglutarate (M00010)
Gluconeogenesis, oxaloacetate => fructose-6P (M00003)
Pyruvate oxidation, pyruvate => acetyl-CoA (M00307)
